Purine metabolism - Rodentibacter haemolyticus
KEGG pathway rhae00230
Organism: Rodentibacter haemolyticus (Prokaryotes > Bacteria > other Gammaproteobacteria > Rodentibacter)
Derived from the reference map by orthology, which does not show that the pathway is active here.
Only part of this genome's gene assignments is listed here.
Class: Metabolism > Nucleotide metabolism

De novo purine biosynthesis, PRPP + glutamine => IMP (module M00048, complete in this genome):
Step 1: 5-Phospho-alpha-D-ribose 1-diphosphate + L-Glutamine => 5-Phosphoribosylamine. 5-Phosphoribosylamine + Diphosphate + L-Glutamate <=> L-Glutamine + 5-Phospho-alpha-D-ribose 1-diphosphate + H2O (R01072, EC 2.4.2.14). Catalysed by amidophosphoribosyltransferase: purF (IHV77_02215).
Step 2: 5-Phosphoribosylamine => 5'-Phosphoribosylglycinamide. ATP + 5-Phosphoribosylamine + Glycine <=> ADP + Orthophosphate + 5'-Phosphoribosylglycinamide (R04144, EC 6.3.4.13). Catalysed by phosphoribosylamine---glycine ligase: purD (IHV77_05415).
Step 3: 5'-Phosphoribosylglycinamide => 5'-Phosphoribosyl-N-formylglycinamide. 10-Formyltetrahydrofolate + 5'-Phosphoribosylglycinamide <=> Tetrahydrofolate + 5'-Phosphoribosyl-N-formylglycinamide (R04325, EC 2.1.2.2). Catalysed by phosphoribosylglycinamide formyltransferase 1: purN (IHV77_03545). Alternatively: Formate + ATP + 5'-Phosphoribosylglycinamide <=> ADP + Orthophosphate + 5'-Phosphoribosyl-N-formylglycinamide (R06974, EC 6.3.1.21). Catalysed by phosphoribosylglycinamide formyltransferase 2: purT (IHV77_06400).
Step 4: 5'-Phosphoribosyl-N-formylglycinamide => 2-(Formamido)-N1-(5'-phosphoribosyl)acetamidine. ATP + 5'-Phosphoribosyl-N-formylglycinamide + L-Glutamine + H2O <=> ADP + Orthophosphate + 2-(Formamido)-N1-(5'-phosphoribosyl)acetamidine + L-Glutamate (R04463, EC 6.3.5.3). Catalysed by phosphoribosylformylglycinamidine synthase: purL (IHV77_07310).
Step 5: 2-(Formamido)-N1-(5'-phosphoribosyl)acetamidine => Aminoimidazole ribotide. ATP + 2-(Formamido)-N1-(5'-phosphoribosyl)acetamidine <=> ADP + Orthophosphate + Aminoimidazole ribotide (R04208, EC 6.3.3.1). Catalysed by phosphoribosylformylglycinamidine cyclo-ligase: purM (IHV77_03540).
Step 6: Aminoimidazole ribotide => 5-Carboxyamino-1-(5-phospho-D-ribosyl)imidazole. ATP + Aminoimidazole ribotide + HCO3- <=> ADP + Orthophosphate + 5-Carboxyamino-1-(5-phospho-D-ribosyl)imidazole (R07404, EC 6.3.4.18). Catalysed by 5-(carboxyamino)imidazole ribonucleotide synthase: purK (IHV77_11305).
Step 7: 5-Carboxyamino-1-(5-phospho-D-ribosyl)imidazole <=> 1-(5-Phospho-D-ribosyl)-5-amino-4-imidazolecarboxylate (R07405, EC 5.4.99.18). Catalysed by 5-(carboxyamino)imidazole ribonucleotide mutase: purE (IHV77_11310).
Step 8: 1-(5-Phospho-D-ribosyl)-5-amino-4-imidazolecarboxylate <=> 1-(5'-Phosphoribosyl)-5-amino-4-(N-succinocarboxamide)-imidazole. ATP + 1-(5-Phospho-D-ribosyl)-5-amino-4-imidazolecarboxylate + L-Aspartate <=> ADP + Orthophosphate + 1-(5'-Phosphoribosyl)-5-amino-4-(N-succinocarboxamide)-imidazole (R04591, EC 6.3.2.6). Catalysed by phosphoribosylaminoimidazole-succinocarboxamide synthase: IHV77_09415.
Step 9: 1-(5'-Phosphoribosyl)-5-amino-4-(N-succinocarboxamide)-imidazole <=> 1-(5'-Phosphoribosyl)-5-amino-4-imidazolecarboxamide. 1-(5'-Phosphoribosyl)-5-amino-4-(N-succinocarboxamide)-imidazole <=> Fumarate + 1-(5'-Phosphoribosyl)-5-amino-4-imidazolecarboxamide (R04559, EC 4.3.2.2). Catalysed by adenylosuccinate lyase: purB (IHV77_08560).
Step 10: 1-(5'-Phosphoribosyl)-5-amino-4-imidazolecarboxamide => 1-(5'-Phosphoribosyl)-5-formamido-4-imidazolecarboxamide. 10-Formyltetrahydrofolate + 1-(5'-Phosphoribosyl)-5-amino-4-imidazolecarboxamide <=> Tetrahydrofolate + 1-(5'-Phosphoribosyl)-5-formamido-4-imidazolecarboxamide (R04560, EC 2.1.2.3). Catalysed by phosphoribosylaminoimidazolecarboxamide formyltransferase / IMP cyclohydrolase: purH (IHV77_05420).
Step 11: 1-(5'-Phosphoribosyl)-5-formamido-4-imidazolecarboxamide <=> IMP. IMP + H2O <=> 1-(5'-Phosphoribosyl)-5-formamido-4-imidazolecarboxamide (R01127, EC 3.5.4.10). Catalysed by phosphoribosylaminoimidazolecarboxamide formyltransferase / IMP cyclohydrolase: purH.

Guanine ribonucleotide biosynthesis, IMP => GDP,GTP (module M00050, complete in this genome):
Step 1: IMP => Xanthosine 5'-phosphate. IMP + NAD+ + H2O <=> Xanthosine 5'-phosphate + NADH + H+ (R01130, EC 1.1.1.205). Catalysed by IMP dehydrogenase: guaB (IHV77_10100).
Step 2: Xanthosine 5'-phosphate => GMP. ATP + Xanthosine 5'-phosphate + Ammonia <=> AMP + Diphosphate + GMP (R01230, EC 6.3.5.2). Catalysed by GMP synthase (glutamine-hydrolysing): guaA (IHV77_10090). Alternatively: ATP + Xanthosine 5'-phosphate + L-Glutamine + H2O <=> AMP + Diphosphate + GMP + L-Glutamate (R01231, EC 6.3.5.2). Catalysed by GMP synthase (glutamine-hydrolysing): guaA.
Step 3: GMP <=> GDP. ATP + GMP <=> ADP + GDP (R00332, EC 2.7.4.8). Catalysed by guanylate kinase: gmk (IHV77_03885).
Step 4: GDP <=> GTP. ATP + GDP <=> ADP + GTP (R00330, EC 2.7.4.6). Catalysed by nucleoside-diphosphate kinase: ndk (IHV77_03345).

Adenine ribonucleotide biosynthesis, IMP => ADP,ATP (module M00049, complete in this genome):
Step 1: IMP => N6-(1,2-Dicarboxyethyl)-AMP. GTP + IMP + L-Aspartate <=> GDP + Orthophosphate + N6-(1,2-Dicarboxyethyl)-AMP (R01135, EC 6.3.4.4). Catalysed by adenylosuccinate synthase: purA (IHV77_10835).
Step 2: N6-(1,2-Dicarboxyethyl)-AMP => AMP. N6-(1,2-Dicarboxyethyl)-AMP <=> Fumarate + AMP (R01083, EC 4.3.2.2). Catalysed by adenylosuccinate lyase: purB.
Step 3: AMP <=> ADP. ATP + AMP <=> 2 ADP (R00127, EC 2.7.4.3). Catalysed by adenylate kinase: adk (IHV77_07805).
Step 4: ADP <=> ATP. ATP + NDP <=> ADP + Nucleoside triphosphate (R00331, EC 2.7.4.6). Catalysed by nucleoside-diphosphate kinase: ndk.

Deoxyribonucleotide biosynthesis, ADP/GDP/CDP/UDP => dATP/dGTP/dCTP/dUTP (module M00053, complete in this genome):
Step 1: ADP => dADP. dADP + Thioredoxin disulfide + H2O <=> Thioredoxin + ADP (R02017, EC 1.17.4.1). Catalysed by ribonucleoside-diphosphate reductase alpha chain: nrdA (IHV77_01030); ribonucleoside-diphosphate reductase beta chain: nrdB (IHV77_01035).
Step 2: dADP <=> dATP. ATP + dADP <=> ADP + dATP (R01137, EC 2.7.4.6). Catalysed by nucleoside-diphosphate kinase: ndk.
Step 3: New starting compound: GDP => dGDP. dGDP + Thioredoxin disulfide + H2O <=> GDP + Thioredoxin (R02019, EC 1.17.4.1). Catalysed by ribonucleoside-diphosphate reductase alpha chain: nrdA; ribonucleoside-diphosphate reductase beta chain: nrdB.
Step 4: dGDP <=> dGTP. ATP + dGDP <=> ADP + dGTP (R01857, EC 2.7.4.6). Catalysed by nucleoside-diphosphate kinase: ndk.
Step 5: New starting compound: CDP => dCDP. dCDP + Thioredoxin disulfide + H2O <=> Thioredoxin + CDP (R02024, EC 1.17.4.1). Catalysed by ribonucleoside-diphosphate reductase alpha chain: nrdA; ribonucleoside-diphosphate reductase beta chain: nrdB.
Step 6: dCDP => dCTP. ATP + dCDP <=> ADP + dCTP (R02326, EC 2.7.4.6). Catalysed by nucleoside-diphosphate kinase: ndk.
Step 7: New starting compound: UDP => dUDP. dUDP + Thioredoxin disulfide + H2O <=> Thioredoxin + UDP (R02018, EC 1.17.4.1). Catalysed by ribonucleoside-diphosphate reductase alpha chain: nrdA; ribonucleoside-diphosphate reductase beta chain: nrdB.
Step 8: dUDP => dUTP. ATP + dUDP <=> ADP + dUTP (R02331, EC 2.7.4.6). Catalysed by nucleoside-diphosphate kinase: ndk.

Adenine ribonucleotide degradation, AMP => Urate (module M00958, partly present):
Step 1: AMP => IMP. Reaction R00181.
Step 2: IMP => Inosine. IMP + H2O <=> Inosine + Orthophosphate (R01126, EC 3.1.3.5). Catalysed by 5'/3'-nucleotidase: surE (IHV77_07040); 5'-nucleotidase / UDP-sugar diphosphatase: IHV77_09670.
Step 3: From the substrate of step 1: AMP => Adenosine. AMP + H2O <=> Adenosine + Orthophosphate (R00183, EC 3.1.3.5). Catalysed by 5'/3'-nucleotidase: surE; 5'-nucleotidase / UDP-sugar diphosphatase: IHV77_09670.
Step 4: Adenosine => Inosine. Adenosine + H2O <=> Inosine + Ammonia (R01560, EC 3.5.4.4). Catalysed by purine-nucleoside/S-methyl-5'-thioadenosine phosphorylase / adenosine deaminase: pgeF (IHV77_04925).
Step 5: Inosine <=> Hypoxanthine. Inosine + Orthophosphate <=> Hypoxanthine + alpha-D-Ribose 1-phosphate (R01863, EC 2.4.2.1). Catalysed by purine-nucleoside phosphorylase: deoD (IHV77_07060); purine-nucleoside/S-methyl-5'-thioadenosine phosphorylase / adenosine deaminase: pgeF.
Step 6: Hypoxanthine => Xanthine. Reaction R01768 or R01769.
Step 7: Xanthine => Urate. Reaction R02103 or R02107.

Guanine ribonucleotide degradation, GMP => Urate (module M00959, partly present):
Step 1: GMP => Guanosine. GMP + H2O <=> Guanosine + Orthophosphate (R01227, EC 3.1.3.5). Catalysed by 5'/3'-nucleotidase: surE; 5'-nucleotidase / UDP-sugar diphosphatase: IHV77_09670.
Step 2: Guanosine <=> Guanine. Guanosine + Orthophosphate <=> Guanine + alpha-D-Ribose 1-phosphate (R02147, EC 2.4.2.1). Catalysed by purine-nucleoside phosphorylase: deoD; purine-nucleoside/S-methyl-5'-thioadenosine phosphorylase / adenosine deaminase: pgeF.
Step 3: Guanine => Xanthine. Reaction R01676.
Step 4: Xanthine => Urate. Reaction R02103 or R02107.

Further reactions:
* D-Ribose 5-phosphate => 5-Phospho-alpha-D-ribose 1-diphosphate. ATP + D-Ribose 5-phosphate <=> AMP + 5-Phospho-alpha-D-ribose 1-diphosphate (R01049, EC 2.7.6.1). Catalysed by ribose-phosphate pyrophosphokinase: IHV77_00835.
* 1-(5'-Phosphoribosyl)-5-amino-4-imidazolecarboxamide <=> 5-Amino-4-imidazolecarboxyamide. 1-(5'-Phosphoribosyl)-5-amino-4-imidazolecarboxamide + Diphosphate <=> 5-Amino-4-imidazolecarboxyamide + 5-Phospho-alpha-D-ribose 1-diphosphate (R04378, EC 2.4.2.7). Catalysed by adenine phosphoribosyltransferase: apt (IHV77_03200).
* AMP => Adenine. AMP + H2O <=> Adenine + D-Ribose 5-phosphate (R00182, EC 3.2.2.4). Catalysed by pyrimidine/purine-5'-nucleotide nucleosidase: IHV77_11810.
* Hypoxanthine => IMP. IMP + Diphosphate <=> Hypoxanthine + 5-Phospho-alpha-D-ribose 1-diphosphate (R01132, EC 2.4.2.8). Catalysed by hypoxanthine phosphoribosyltransferase: hpt (IHV77_10385).
* Adenine <=> Deoxyadenosine. Deoxyadenosine + Orthophosphate <=> Adenine + 2-Deoxy-D-ribose 1-phosphate (R02557, EC 2.4.2.1). Catalysed by purine-nucleoside phosphorylase: deoD.
* dAMP <=> dADP. ATP + dAMP <=> ADP + dADP (R01547, EC 2.7.4.3). Catalysed by adenylate kinase: adk.
* dAMP <=> Deoxyadenosine. dAMP + H2O <=> Deoxyadenosine + Orthophosphate (R02088, EC 3.1.3.5, 3.1.3.89). Catalysed by 5'/3'-nucleotidase: surE; 5'-deoxynucleotidase: yfbR (IHV77_01245); 5'-nucleotidase / UDP-sugar diphosphatase: IHV77_09670.
* Deoxyinosine <=> Hypoxanthine. Deoxyinosine + Orthophosphate <=> Hypoxanthine + 2-Deoxy-D-ribose 1-phosphate (R02748, EC 2.4.2.1). Catalysed by purine-nucleoside phosphorylase: deoD.
* AMP <=> Adenine. AMP + Diphosphate <=> Adenine + 5-Phospho-alpha-D-ribose 1-diphosphate (R00190, EC 2.4.2.7). Catalysed by adenine phosphoribosyltransferase: apt.
* Adenosine <=> Adenine. Adenosine + Orthophosphate <=> Adenine + alpha-D-Ribose 1-phosphate (R01561, EC 2.4.2.1). Catalysed by purine-nucleoside phosphorylase: deoD; purine-nucleoside/S-methyl-5'-thioadenosine phosphorylase / adenosine deaminase: pgeF.
* Xanthine => Xanthosine 5'-phosphate. Xanthosine 5'-phosphate + Diphosphate <=> Xanthine + 5-Phospho-alpha-D-ribose 1-diphosphate (R02142, EC 2.4.2.22, 2.4.2.8). Catalysed by hypoxanthine phosphoribosyltransferase: hpt; xanthine phosphoribosyltransferase: gpt (IHV77_06955).
* Xanthosine 5'-phosphate => Xanthosine. Xanthosine 5'-phosphate + H2O <=> Xanthosine + Orthophosphate (R02719, EC 3.1.3.5). Catalysed by 5'/3'-nucleotidase: surE; 5'-nucleotidase / UDP-sugar diphosphatase: IHV77_09670.
* Xanthosine <=> Xanthine. Xanthosine + Orthophosphate <=> Xanthine + alpha-D-Ribose 1-phosphate (R02297, EC 2.4.2.1). Catalysed by purine-nucleoside phosphorylase: deoD.
* Urea => HCO3- + Ammonia. Urea + 2 H2O <=> HCO3- + 2 Ammonia (R13420, EC 3.5.1.5). Catalysed by urease subunit alpha: ureC (IHV77_11280); urease subunit beta: ureB (IHV77_11285); urease subunit gamma: ureA (IHV77_11290).
* Carbamoyl phosphate => HCO3- + Ammonia. ATP + Ammonia + HCO3- <=> ADP + Carbamoyl phosphate + H2O (R00150, EC 2.7.2.2). Catalysed by carbamate kinase: arcC (IHV77_03300).
* P1,P4-Bis(5'-adenosyl)tetraphosphate => ADP. P1,P4-Bis(5'-adenosyl)tetraphosphate + H2O <=> 2 ADP (R00125, EC 3.6.1.41). Catalysed by bis(5'-nucleosyl)-tetraphosphatase (symmetrical): apaH (IHV77_08135).
* ATP => AMP. ATP + H2O <=> AMP + Diphosphate (R00087, EC 3.6.1.9). Catalysed by nucleoside triphosphate diphosphatase: mazG (IHV77_06145).
* ATP => 3',5'-Cyclic AMP. ATP <=> 3',5'-Cyclic AMP + Diphosphate (R00089, EC 4.6.1.1). Catalysed by adenylate cyclase, class 1: IHV77_04410.
* 3',5'-Cyclic AMP => AMP. 3',5'-Cyclic AMP + H2O <=> AMP (R00191, EC 3.1.4.53). Catalysed by 3',5'-cyclic-AMP phosphodiesterase: cpdA (IHV77_01985).
* ATP => dATP. ATP + Formate <=> dATP + CO2 + H2O (R11634, EC 1.1.98.6). Catalysed by ribonucleoside-triphosphate reductase (formate): nrdD (IHV77_02025).
* Guanine => GMP. GMP + Diphosphate <=> Guanine + 5-Phospho-alpha-D-ribose 1-diphosphate (R01229, EC 2.4.2.22, 2.4.2.8). Catalysed by hypoxanthine phosphoribosyltransferase: hpt; xanthine phosphoribosyltransferase: gpt.
* dGTP => dGMP. dGTP + H2O <=> dGMP + Diphosphate (R01855, EC 3.6.1.-). Catalysed by XTP/dITP diphosphohydrolase: rdgB (IHV77_08900).
* dGMP <=> Deoxyguanosine. dGMP + H2O <=> Deoxyguanosine + Orthophosphate (R01968, EC 3.1.3.5, 3.1.3.89). Catalysed by 5'/3'-nucleotidase: surE; 5'-deoxynucleotidase: yfbR; 5'-nucleotidase / UDP-sugar diphosphatase: IHV77_09670.
* dGMP <=> dGDP. ATP + dGMP <=> ADP + dGDP (R02090, EC 2.7.4.8). Catalysed by guanylate kinase: gmk.
* N6-Succino-2-amino-2'-deoxyadenylate => dZMP. N6-Succino-2-amino-2'-deoxyadenylate <=> dZMP + Fumarate (R12851, EC 4.3.2.2). Catalysed by adenylosuccinate lyase: purB.
* dZMP => dZDP. dZMP + ATP <=> dZDP + ADP (R12852, EC 2.7.4.8). Catalysed by guanylate kinase: gmk.
* dZDP => dZTP. dZDP + ATP <=> dZTP + ADP (R12853, EC 2.7.4.6). Catalysed by nucleoside-diphosphate kinase: ndk.
* Deoxyguanosine <=> Guanine. Deoxyguanosine + Orthophosphate <=> Guanine + 2-Deoxy-D-ribose 1-phosphate (R01969, EC 2.4.2.1). Catalysed by purine-nucleoside phosphorylase: deoD.
* dGTP => Deoxyguanosine. dGTP + H2O <=> Deoxyguanosine + Triphosphate (R01856, EC 3.1.5.1). Catalysed by dGTPase: IHV77_00035.
* GTP => GMP. GTP + H2O <=> GMP + Diphosphate (R00426, EC 3.6.1.9). Catalysed by nucleoside triphosphate diphosphatase: mazG.
* GTP => Guanosine 3'-diphosphate 5'-triphosphate. ATP + GTP <=> AMP + Guanosine 3'-diphosphate 5'-triphosphate (R00429, EC 2.7.6.5). Catalysed by GTP pyrophosphokinase: relA (IHV77_04080); GTP diphosphokinase / guanosine-3',5'-bis(diphosphate) 3'-diphosphatase: spoT (IHV77_03875).
* Guanosine 3'-diphosphate 5'-triphosphate <=> Guanosine 3',5'-bis(diphosphate). Guanosine 3'-diphosphate 5'-triphosphate + H2O <=> Guanosine 3',5'-bis(diphosphate) + Orthophosphate (R03409, EC 3.6.1.11, 3.6.1.40). Catalysed by exopolyphosphatase / guanosine-5'-triphosphate,3'-diphosphate pyrophosphatase: ppx (IHV77_06370).
* Guanosine 3',5'-bis(diphosphate) <=> GDP. Guanosine 3',5'-bis(diphosphate) + H2O <=> GDP + Diphosphate (R00336, EC 3.1.7.2). Catalysed by GTP diphosphokinase / guanosine-3',5'-bis(diphosphate) 3'-diphosphatase: spoT.
* GTP => 3',5'-Cyclic GMP. GTP <=> 3',5'-Cyclic GMP + Diphosphate (R00434, EC 4.6.1.1). Catalysed by adenylate cyclase, class 1: IHV77_04410.
* GTP => dGTP. GTP + Formate <=> dGTP + CO2 + H2O (R11633, EC 1.1.98.6). Catalysed by ribonucleoside-triphosphate reductase (formate): nrdD.
* IDP <=> ITP. ATP + IDP <=> ADP + ITP (R00722, EC 2.7.4.6). Catalysed by nucleoside-diphosphate kinase: ndk.
* ITP => IMP. ITP + H2O <=> IMP + Diphosphate (R00720, EC 3.6.1.66). Catalysed by XTP/dITP diphosphohydrolase: rdgB; nucleoside triphosphate diphosphatase: mazG.
* ADP-ribose => D-Ribose 5-phosphate. ADP-ribose + H2O <=> AMP + D-Ribose 5-phosphate (R01054, EC 3.6.1.13, 3.6.1.-). Catalysed by ADP-ribose diphosphatase: nudF (IHV77_01990); ADP compounds hydrolase: nudE (IHV77_06675).
* XTP => Xanthosine 5'-phosphate. XTP + H2O <=> Xanthosine 5'-phosphate + Diphosphate (R02720, EC 3.6.1.66). Catalysed by XTP/dITP diphosphohydrolase: rdgB.
* dIDP <=> dITP. ATP + dIDP <=> ADP + dITP (R03530, EC 2.7.4.6). Catalysed by nucleoside-diphosphate kinase: ndk.
* dITP => 2'-Deoxyinosine 5'-phosphate. dITP + H2O <=> 2'-Deoxyinosine 5'-phosphate + Diphosphate (R03531, EC 3.6.1.66). Catalysed by XTP/dITP diphosphohydrolase: rdgB.
* 2',3'-Cyclic AMP => 3'-AMP. 2',3'-Cyclic AMP + H2O <=> 3'-AMP (R03537, EC 3.1.4.16). Catalysed by 2',3'-cyclic-nucleotide 2'-phosphodiesterase / 3'-nucleotidase: cpdB (IHV77_06505).
* 3'-AMP => Adenosine. 3'-AMP + H2O <=> Adenosine + Orthophosphate (R01562, EC 3.1.3.6). Catalysed by 2',3'-cyclic-nucleotide 2'-phosphodiesterase / 3'-nucleotidase: cpdB; 5'/3'-nucleotidase: surE.
* 2',3'-Cyclic GMP => Guanosine 3'-phosphate. 2',3'-Cyclic GMP + H2O <=> Guanosine 3'-phosphate (R05135, EC 3.1.4.16). Catalysed by 2',3'-cyclic-nucleotide 2'-phosphodiesterase / 3'-nucleotidase: cpdB.
* Guanosine 3'-phosphate => Guanosine. Guanosine 3'-phosphate + H2O <=> Guanosine + Orthophosphate (R02148, EC 3.1.3.6). Catalysed by 2',3'-cyclic-nucleotide 2'-phosphodiesterase / 3'-nucleotidase: cpdB; 5'/3'-nucleotidase: surE.

Modules complete in this genome:
* De novo purine biosynthesis, PRPP + glutamine => IMP (M00048)
* Adenine ribonucleotide biosynthesis, IMP => ADP,ATP (M00049)
* Guanine ribonucleotide biosynthesis, IMP => GDP,GTP (M00050)
* Deoxyribonucleotide biosynthesis, ADP/GDP/CDP/UDP => dATP/dGTP/dCTP/dUTP (M00053)
* PRPP biosynthesis, ribose-5P => PRPP (M00005)
